Organism: Sphaerobacter thermophilus DSM 20745, genome GCF_000024985.1 (Other_Bacteria); 7 of 13 orthologous groups of one pathway present.

- PanB, Ketopantoate hydroxymethyltransferase (COG0413; EC 2.1.2.11): STHE_RS03465 (WP_012871182.1, 289 aa)
  (6R)-5,10-methylene-5,6,7,8-tetrahydrofolate + 3-methyl-2-oxobutanoate + H2O = 2-dehydropantoate + (6S)-5,6,7,8-tetrahydrofolate
- PanE, Ketopantoate reductase (COG1893; EC 1.1.1.169): STHE_RS15545 (WP_012873542.1, 356 aa)
  (R)-pantoate + NADP(+) = 2-dehydropantoate + NADPH + H(+)
- GadA, Aspartate 1-decarboxylase (COG0076; EC 4.1.1.11): STHE_RS11860 (WP_012872825.1, 483 aa)
  L-aspartate + H(+) = beta-alanine + CO2
- PanC, Pantothenate synthetase (pantoate--beta-alanine ligase, AMP-forming) (COG0414; EC 6.3.2.1): STHE_RS03470 (WP_012871183.1, 280 aa)
  (R)-pantoate + beta-alanine + ATP = (R)-pantothenate + AMP + diphosphate + H(+)
- CoaBC, Phosphopantothenoylcysteine synthetase (COG0452; EC 4.1.1.36;EC 6.3.2.5): STHE_RS05145 (WP_012871510.1, 403 aa)
  N-[(R)-4-phosphopantothenoyl]-L-cysteine + H(+) = (R)-4'-phosphopantetheine + CO2; (R)-4'-phosphopantothenate + L-cysteine + CTP = N-[(R)-4-phosphopantothenoyl]-L-cysteine + CMP + diphosphate + H(+)
- CoaD, Phosphopantetheine adenylyltransferase (COG0669; EC 2.7.7.3): STHE_RS09525 (WP_012872364.1, 168 aa)
  (R)-4'-phosphopantetheine + ATP + H(+) = 3'-dephospho-CoA + diphosphate
- CoaE, Dephospho-CoA kinase (COG0237; EC 2.7.1.24): STHE_RS03605 (WP_012871210.1, 206 aa)
  3'-dephospho-CoA + ATP = ADP + CoA + H(+)
Not found in this genome: PanD (COG0853), aPPS (COG1701), CoaA (COG1072), PanK (COG5146), PoK (COG1829), CAB4 (COG1019)

Pathway or system: Pantothenate/CoA biosynthesis.
